RNA polymerase in Phycisphaera mikurensis NBRC 102666

Genome GCF_000284115.1 (Planctomycetota); 8 of 16 orthologous groups present.

- RpoA, DNA-directed RNA polymerase, alpha subunit/40 kD subunit (COG0202): PSMK_RS07850 (WP_014437025.1, 318 aa), PSMK_RS11405 (WP_014437748.1, 333 aa)
- RpoB, DNA-directed RNA polymerase, beta subunit/140 kD subunit (COG0085): PSMK_RS11740 (WP_014437817.1, 1271 aa)
- RpoC, DNA-directed RNA polymerase, beta' subunit/160 kD subunit (COG0086): PSMK_RS11735 (WP_014437816.1, 1502 aa)
- RpoD, DNA-directed RNA polymerase, sigma subunit (sigma70/sigma32) (COG0568): PSMK_RS01400 (WP_014435676.1, 330 aa), PSMK_RS04055 (WP_014436231.1, 639 aa), PSMK_RS05505 (WP_014436537.1, 338 aa), PSMK_RS10475 (WP_154661860.1, 327 aa)
- RpoE, DNA-directed RNA polymerase specialized sigma subunit, sigma24 family (COG1595): PSMK_RS01660 (WP_014435730.1, 224 aa), PSMK_RS02280 (WP_014435862.1, 176 aa), PSMK_RS07605 (WP_014436977.1, 198 aa), PSMK_RS10075 (WP_014437476.1, 193 aa), PSMK_RS18080 (WP_014437854.1, 203 aa), PSMK_RS18865 (WP_053230074.1, 212 aa)
- RpoN, DNA-directed RNA polymerase specialized sigma subunit, sigma54 homolog (COG1508): PSMK_RS04875 (WP_014436407.1, 530 aa)
- RpoZ, DNA-directed RNA polymerase, subunit K/omega (COG1758): PSMK_RS05310 (WP_014436493.1, 81 aa)
- FliA, DNA-directed RNA polymerase specialized sigma subunit (COG1191): PSMK_RS10945 (WP_014437653.1, 271 aa)
Not found in this genome: RpoE (COG3343), RpoEps (COG5503), RpoF (COG1460), RPB5 (COG2012), RPB7 (COG1095), RPB9 (COG1594), RPB11 (COG1761), RPC10 (COG1996)
